Protein homeostasis > ubiquitin-proteasome system > 26S proteasome > 20S core particle > alpha-type components > component alpha type-2
Populus trichocarpa, MapMan bin assignment (PLAZA 5.0)

Identifier: 19.2.5.1.1.2
Parent bin: Protein homeostasis > ubiquitin-proteasome system > 26S proteasome > 20S core particle > alpha-type components

Genes assigned to this bin (2):
- LOC7476723 (proteasome subunit alpha type-2-A)
- LOC7482208 (proteasome subunit alpha type-2-A)
